Regulon: AALP_AA6G149900 targets
Species: Arabis alpina
Database: PlantRegMap
Method: promoter motif matches that lie in conserved elements or pass the FunTFBS conservation filter

Targets with a functional binding site (FunTFBS) (108):
AALP_AA3G058200, AALP_AA3G250500, AALP_AA6G139100, AALP_AA5G285600, AALP_AA3G223900, AALP_AA4G026700, AALP_AA7G098000, AALP_AA8G040300, AALP_AAs55560U001500, AALP_AA3G052700, AALP_AA8G365500, AALP_AA1G279500, AALP_AA7G164300, AALP_AA2G076500, AALP_AA1G215500, AALP_AA6G259900, AALP_AA2G074800, AALP_AA3G213100, AALP_AA6G197000, AALP_AA6G137500, AALP_AA1G066200, AALP_AA2G036700, AALP_AA3G103500, AALP_AA8G488700, AALP_AA1G215200,
AALP_AA3G240100, AALP_AA7G128900, AALP_AA5G249400, AALP_AA1G196800, AALP_AA6G161200, AALP_AA2G201900, AALP_AA3G103400, AALP_AA3G308000, AALP_AA1G306900, AALP_AA4G071600, AALP_AAs74222U000100, AALP_AA8G493100, AALP_AA5G043000, AALP_AA5G167900, AALP_AA8G320800, AALP_AA8G087100, AALP_AA4G001500, AALP_AA6G101400, AALP_AA1G225400, AALP_AA8G491200, AALP_AA8G145700, AALP_AA2G204300, AALP_AA8G253900, AALP_AA1G151000, AALP_AA2G234700,
AALP_AA3G083900, AALP_AA8G447900, AALP_AA8G057800, AALP_AA4G159100, AALP_AA8G291100, AALP_AA8G499400, AALP_AA4G003100, AALP_AA5G290600, AALP_AA7G253500, AALP_AA7G047500, AALP_AA1G195800, AALP_AA3G039000, AALP_AA4G093200, AALP_AA3G039100, AALP_AA8G321900, AALP_AA5G124100, AALP_AA6G186700, AALP_AA8G284800, AALP_AA1G151100, AALP_AA7G178600, AALP_AA6G014900, AALP_AA5G093600, AALP_AA4G099600, AALP_AA5G100600, AALP_AA3G128900,
AALP_AA1G311300, AALP_AA5G224600, AALP_AA2G248800, AALP_AA8G511800, AALP_AA8G087200, AALP_AA5G040900, AALP_AA8G254000, AALP_AA5G018400, AALP_AA8G197000, AALP_AA3G010900, AALP_AA5G134100, AALP_AA2G131400, AALP_AA1G330200, AALP_AA6G109500, AALP_AA3G006900, AALP_AA5G121400, AALP_AA8G510500, AALP_AA4G029200, AALP_AAs61625U000200, AALP_AA8G013900, AALP_AA1G115700, AALP_AA4G025200, AALP_AA7G258900, AALP_AA8G081600, AALP_AA3G087500,
AALP_AA5G171700, AALP_AA6G101300, AALP_AA7G161600, AALP_AA8G380800, AALP_AA8G447800, AALP_AA6G023600, AALP_AA5G167800, AALP_AA5G282800

Targets with a motif in a conserved element (564):
AALP_AA6G144600 AALP_AA3G207400 AALP_AA2G209900 AALP_AA5G067700 AALP_AA1G329900 AALP_AA7G003700 AALP_AA3G143200 AALP_AAs74153U000100 AALP_AA7G263500 AALP_AA1G014200 AALP_AAs50850U000300 AALP_AA7G076900 AALP_AA1G017200 AALP_AA5G161000 AALP_AA3G009700 AALP_AA2G149000 AALP_AA1G342100 AALP_AA1G320900 AALP_AA3G045700 AALP_AA3G171100 AALP_AA5G215600 AALP_AAs74715U000200 AALP_AA3G196500 AALP_AA5G204800 AALP_AA3G256500
AALP_AA2G015700 AALP_AA4G233100 AALP_AAs65482U000100 AALP_AA1G058600 AALP_AA1G045900 AALP_AA5G077500 AALP_AA7G182500 AALP_AA4G012300 AALP_AA8G373300 AALP_AA7G104000 AALP_AA2G178400 AALP_AAs44920U000100 AALP_AAs61778U000200 AALP_AA3G133100 AALP_AA8G340900 AALP_AA5G113400 AALP_AA3G083200 AALP_AA8G434700 AALP_AA8G048500 AALP_AA8G198700 AALP_AA6G126100 AALP_AA2G249200 AALP_AA8G064600 AALP_AA2G116500 AALP_AA8G102000
AALP_AA1G066400 AALP_AA6G235400 AALP_AA3G009400 AALP_AA1G242000 AALP_AA4G041000 AALP_AA8G493200 AALP_AA6G196000 AALP_AA8G131900 AALP_AA5G165700 AALP_AA3G210100 AALP_AA4G182500 AALP_AA6G003500 AALP_AA3G230400 AALP_AA2G191700 AALP_AA6G257100 AALP_AA8G497000 AALP_AA4G072300 AALP_AA3G252700 AALP_AA6G327700 AALP_AAs73517U000100 AALP_AAs48252U001200 AALP_AA1G182700 AALP_AA7G102000 AALP_AA7G042000 AALP_AA5G281500
AALP_AA1G022900 AALP_AA1G136000 AALP_AA5G158500 AALP_AA6G291900 AALP_AA1G282900 AALP_AA5G066500 AALP_AA3G067500 AALP_AA7G202400 AALP_AA8G135700 AALP_AA6G203500 AALP_AA7G260900 AALP_AA3G160300 AALP_AA1G260000 AALP_AA6G011700 AALP_AA7G161100 AALP_AA4G157600 AALP_AA3G140000 AALP_AA1G173200 AALP_AA8G219500 AALP_AA4G123400 AALP_AAs46970U000100 AALP_AA3G317600 AALP_AA8G412000 AALP_AA8G512500 AALP_AA8G306300
SPL7 AALP_AAs58717U000300 AALP_AA1G329000 AALP_AA3G242400 AALP_AA2G199000 AALP_AA2G076200 AALP_AA7G229400 AALP_AA3G332200 AALP_AA2G175600 AALP_AA3G014500 AALP_AA4G091400 AALP_AA5G033900 AALP_AA8G081300 AALP_AAs63180U000500 AALP_AA3G242300 AALP_AA1G125100 AALP_AA8G171300 AALP_AA3G359200 AALP_AA8G499100 AALP_AA1G130500 AALP_AA4G120400 AALP_AA4G258900 AALP_AA3G126500 AALP_AA8G403600 AALP_AA6G094900
AALP_AA8G087500 AALP_AA8G499200 AALP_AA8G277600 AALP_AA5G100400 AALP_AA6G326200 AALP_AA8G052800 AALP_AA6G026400 AALP_AA4G056900 AALP_AA1G221100 AALP_AA2G177100 AALP_AA3G263700 AALP_AA1G171600 AALP_AA6G020500 AALP_AA7G218000 AALP_AA3G294200 AALP_AA5G293500 AALP_AA4G054000 AALP_AA4G055400 AALP_AA2G093100 AALP_AA8G009600 AALP_AA3G114400 AALP_AA5G272600 AALP_AA5G129300 AALP_AA3G337400 AALP_AA1G030400
AALP_AA8G198400 AALP_AA1G106200 AALP_AA7G091000 AALP_AA8G511300 AALP_AA5G007200 AALP_AA5G063600 AALP_AA8G325200 AALP_AA8G256900 AALP_AA5G221600 AALP_AA3G295100 AALP_AAs42393U000600 AALP_AA8G339600 AALP_AA6G156000 AALP_AA3G184700 AALP_AA4G135400 AALP_AA5G114700 AALP_AA6G317800 AALP_AA2G063600 AALP_AA8G048200 AALP_AA6G157600 AALP_AA8G346900 AALP_AA5G000200 AALP_AA6G078300 AALP_AA3G105800 AALP_AA6G141700
AALP_AA5G000700 AALP_AA5G101600 AALP_AA6G058000 AALP_AA3G042600 AALP_AA8G460100 AALP_AA3G333100 AALP_AA8G093700 AALP_AA1G174600 AALP_AA8G179700 AALP_AA6G016200 AALP_AA7G265100 AALP_AA1G225500 AALP_AA4G120500 AALP_AA2G256600 AALP_AA7G083500 AALP_AA5G033300 AALP_AA2G149600 AALP_AA1G120900 AALP_AA3G356200 AALP_AA3G100000 AALP_AAs61696U000200 AALP_AA8G300500 AALP_AA3G083300 AALP_AA8G362300 AALP_AA1G158200
AALP_AA2G249300 AALP_AA5G129200 AALP_AA1G125800 AALP_AA8G370900 AALP_AA2G023900 AALP_AA3G037300 TOP6A AALP_AA1G269200 AALP_AA2G242800 AALP_AA3G270400 AALP_AA5G185300 AALP_AA8G212400 AALP_AA2G258200 AALP_AA4G244500 AALP_AA2G081300 AALP_AA3G334900 AALP_AA3G157400 AALP_AA8G003100 AALP_AA8G039900 AALP_AA4G181900 AALP_AA8G219700 AALP_AA3G279500 AALP_AA3G143300 AALP_AA8G257300 AALP_AA6G311600
AALP_AA8G339300 AALP_AA5G000100 AALP_AA5G146900 AALP_AA1G295600 AALP_AAs40503U000500 AALP_AA5G032700 AALP_AA5G130000 AALP_AA8G422800 AALP_AA2G148900 AALP_AA1G321900 AALP_AA3G130600 AALP_AA5G288500 AALP_AAs42083U000100 AALP_AA8G493300 AALP_AA2G158800 AALP_AA5G161300 AALP_AA8G127700 AALP_AA1G256600 AALP_AA3G054400 AALP_AA6G192300 AALP_AA3G135100 AALP_AA8G513500 AALP_AA3G223300 AALP_AA5G012400 AALP_AA5G097800
AALP_AA8G148700 AALP_AA5G202300 AALP_AA5G062500 AALP_AA6G136800 AALP_AA7G231900 AALP_AA3G262900 AALP_AA3G133000 AALP_AA2G253000 AALP_AA8G041900 AALP_AA5G288600 AALP_AA1G031200 AALP_AA2G088400 AALP_AAs74346U000200 AALP_AA8G253400 AALP_AA3G009500 AALP_AA1G134000 AALP_AA8G237000 AALP_AA3G045800 AALP_AA7G229100 AALP_AA8G258600 AALP_AA3G000100 AALP_AA8G316100 AALP_AA2G090700 AALP_AA8G288500 AALP_AA8G339500
AALP_AA8G422900 AALP_AA4G150400 AALP_AA5G151800 AALP_AA8G099400 AALP_AA8G473700 AALP_AA4G160200 AALP_AA8G182600 AALP_AA3G115600 AALP_AA8G468100 AALP_AA8G114500 AALP_AA1G229400 AALP_AA6G260800 AALP_AA7G085100 AALP_AA8G316000 AALP_AA8G261400 AALP_AA4G192700 AALP_AA6G039900 AALP_AA6G210200 AALP_AA1G339800 AALP_AA8G074900 AALP_AAs55026U000200 AALP_AA6G208700 AALP_AA2G031400 AALP_AA3G301800 AALP_AA3G107000
AALP_AA8G058800 AALP_AA2G158700 AALP_AA3G375100 AALP_AA6G310000 AALP_AA8G494700 AALP_AA4G215700 AALP_AA7G213800 AALP_AA3G228300 AALP_AA6G292800 AALP_AA8G086900 AALP_AA4G117900 AALP_AA8G355600 AALP_AA8G095700 AALP_AA1G202700 AALP_AA6G158600 AALP_AA5G152000 AALP_AA5G172200 AALP_AA1G286200 AALP_AA8G488800 AALP_AA8G310800 AALP_AA1G114400 AALP_AA3G182900 AALP_AA7G070700 AALP_AA4G233800 AALP_AA8G328000
AALP_AA2G061300 AALP_AA2G028600 AALP_AA4G242800 AALP_AA5G000600 AALP_AA1G167900 AALP_AA4G038600 AALP_AA4G169200 AALP_AA4G142600 AALP_AA7G258400 AALP_AA3G062000 AALP_AA8G171500 AALP_AA4G078300 AALP_AA3G227100 AALP_AA2G127400 AALP_AA7G141600 AALP_AA7G168300 AALP_AA8G127000 AALP_AA1G339900 AALP_AA8G512000 AALP_AA6G203100 MED4 AALP_AA6G224000 AALP_AA6G285500 AALP_AAs74153U000300 AALP_AA8G197800
AALP_AA3G332600 AALP_AA8G316200 AALP_AA8G171600 AALP_AA3G151100 AALP_AA1G083900 AALP_AA5G080500 AALP_AA8G488900 AALP_AA8G109100 AALP_AA6G208600 AALP_AA7G003600 AALP_AA5G165600 AALP_AA2G241900 AALP_AA1G029200 AALP_AA1G008800 AALP_AA5G147000 AALP_AA7G227800 AALP_AA5G161200 AALP_AA8G249800 AALP_AA7G041000 AALP_AA8G389600 AALP_AA1G134400 AALP_AA3G034000 PFK AALP_AA2G194200 AALP_AA8G231600
AALP_AA5G204500 AALP_AA7G148900 AALP_AA8G245300 AALP_AA1G171700 AALP_AA2G115700 AALP_AA1G129000 AALP_AA3G029800 AALP_AA4G198400 AALP_AA5G195500 AALP_AA7G022200 AALP_AA1G215300 AALP_AA8G359500 AALP_AA7G056800 psbC AALP_AA6G254800 AALP_AA3G357800 AALP_AA5G024100 AALP_AA5G146300 AALP_AA8G152800 AALP_AA1G118200 AALP_AA2G213200 AALP_AA4G259800 AALP_AA2G121200 AALP_AA3G327900 AALP_AA8G180300
AALP_AA1G187000 AALP_AA7G228200 AALP_AA7G147600 AALP_AA5G197600 AALP_AA3G127900 AALP_AA3G211500 AALP_AA3G143600 AALP_AA1G149600 AALP_AA8G013200 AALP_AA3G134100 AALP_AA6G098800 AALP_AA5G014300 AALP_AA8G118500 AALP_AA8G132000 AALP_AA8G507100 AALP_AA8G076100 AALP_AA7G163000 AALP_AA1G014100 AALP_AA7G147500 AALP_AA1G038500 AALP_AA1G300700 AALP_AA8G088600 AALP_AA8G261300 GATA AALP_AA2G112300
AALP_AA8G307400 AALP_AA8G252200 AALP_AA1G168900 AALP_AA2G063500 AALP_AA7G277100 AALP_AA2G152000 AALP_AA3G253700 AALP_AA7G103000 AALP_AA2G020400 AALP_AA3G155600 AALP_AA3G034100 AALP_AA7G061300 AALP_AA6G116300 AALP_AA4G145500 AALP_AA2G095600 AALP_AA5G080400 AALP_AA1G031300 AALP_AAs63595U000200 AALP_AA4G112300 AALP_AA1G046000 AALP_AA4G238600 AALP_AA2G128500 AALP_AA7G163200 AALP_AA3G054500 AALP_AA3G009200
AALP_AA8G374700 AALP_AA3G005900 AALP_AA3G014400 AALP_AA1G342000 AALP_AAs45999U001000 AALP_AA7G259600 AALP_AA8G199800 AALP_AA8G056800 AALP_AA6G303900 AALP_AA5G238300 AALP_AA1G059400 AALP_AA7G086700 AALP_AA4G249400 AALP_AA2G240100 AALP_AA8G499900 AALP_AA2G145400 AALP_AA8G028200 AALP_AA8G000300 AALP_AA7G096400 AALP_AA2G192100 AALP_AA4G145400 AALP_AA2G191600 AALP_AA4G076600 AALP_AA4G000200 AALP_AA3G170500
AALP_AA1G176100 AALP_AA7G232900 AALP_AA2G024800 AALP_AA8G314300 AALP_AA5G234500 AALP_AA3G318600 AALP_AA1G177200 AALP_AA3G080000 AALP_AA8G156000 AALP_AA8G502100 AALP_AA1G018900 AALP_AA8G113800 AALP_AA6G038700 AALP_AA6G119900 AALP_AA2G133200 AALP_AA6G180500 AALP_AA4G242900 AALP_AA4G185700 AALP_AA3G200300 AALP_AA3G329800 AALP_AA3G352000 AALP_AA5G226200 AALP_AA6G209900 AALP_AA5G242400 AALP_AA6G307100
AALP_AA8G416800 AALP_AA1G015200 AALP_AA2G258300 AALP_AA1G339000 AALP_AA4G220300 AALP_AA8G486000 AALP_AA8G188200 AALP_AA1G032500 AALP_AA2G061600 AALP_AA3G207500 AALP_AA3G211400 AALP_AA4G273000 AALP_AA5G291700 AALP_AA1G182600 AALP_AA2G063000 AALP_AA7G015900 AALP_AA7G049900 AALP_AA3G309100 AALP_AA8G266700 AALP_AA3G206800 AALP_AA1G130400 AALP_AA8G129300 AALP_AA1G320200 AALP_AA8G031600 AALP_AA3G134800
AALP_AA7G156700 AALP_AA3G103100 AALP_AA1G186900 AALP_AA2G259500 AALP_AA3G370200 AALP_AA8G481600 AALP_AA2G101000 AALP_AA5G259100 AALP_AA6G337900 AALP_AA7G207500 AALP_AA8G339800 AALP_AA8G102400 AALP_AA4G038500 AALP_AAs62519U000200 AALP_AA7G084400 AALP_AA2G230000 AALP_AA1G154200 AALP_AA8G480800 AALP_AA2G194100 AALP_AA8G076200 AALP_AA3G344000 AALP_AA5G195000 AALP_AA1G177300 AALP_AA3G036800 AALP_AA5G254400
AALP_AA1G158100 AALP_AA1G320300 AALP_AA6G304000 AALP_AA4G236600 AALP_AA6G014800 AALP_AA6G099800 AALP_AA1G285200 AALP_AA6G017500 AALP_AA8G443900 AALP_AA6G295600 AALP_AAs55560U000700 AALP_AA8G412600 AALP_AA8G472400 AALP_AA8G199900
